RNA polymerase in Candidatus Roseilinea

Genome GCA_025998955.1 (Chloroflexota); 5 of 16 orthologous groups present.

- RpoA, DNA-directed RNA polymerase, alpha subunit/40 kD subunit (COG0202): KatS3mg053_0305 (BCX02367.1, 322 aa)
- RpoB, DNA-directed RNA polymerase, beta subunit/140 kD subunit (COG0085): KatS3mg053_3877 (BCX05939.1, 1305 aa)
- RpoC, DNA-directed RNA polymerase, beta' subunit/160 kD subunit (COG0086): KatS3mg053_1665 (BCX03727.1, 1451 aa)
- RpoD, DNA-directed RNA polymerase, sigma subunit (sigma70/sigma32) (COG0568): KatS3mg053_0566 (BCX02628.1, 460 aa), KatS3mg053_3504 (BCX05566.1, 402 aa), KatS3mg053_4056 (BCX06118.1, 538 aa)
- RpoE, DNA-directed RNA polymerase specialized sigma subunit, sigma24 family (COG1595): KatS3mg053_0118 (BCX02180.1, 183 aa), KatS3mg053_0206 (BCX02268.1, 220 aa), KatS3mg053_1500 (BCX03562.1, 217 aa), KatS3mg053_1951 (BCX04013.1, 201 aa), KatS3mg053_2641 (BCX04703.1, 197 aa), KatS3mg053_3024 (BCX05086.1, 176 aa), KatS3mg053_3180 (BCX05242.1, 203 aa), KatS3mg053_3225 (BCX05287.1, 202 aa), KatS3mg053_3258 (BCX05320.1, 188 aa), KatS3mg053_3444 (BCX05506.1, 205 aa), KatS3mg053_3534 (BCX05596.1, 242 aa), KatS3mg053_3676 (BCX05738.1, 195 aa)
Not found in this genome: RpoE (COG3343), RpoEps (COG5503), RpoF (COG1460), RpoN (COG1508), RpoZ (COG1758), FliA (COG1191), RPB5 (COG2012), RPB7 (COG1095), RPB9 (COG1594), RPB11 (COG1761), RPC10 (COG1996)
